# dilated cardiomyopathy 1AA

Organism: Mus musculus
Source: Rat Genome Database disease ontology annotations
Evidence codes: ISO sequence orthology

A dilated cardiomyopathy that has material basis in mutation in the ACTN2 gene on chromosome 1q43.

Genes annotated directly (1):
- Actn2 (actinin alpha 2): ISO from CTD; ISO from OMIM; ISO from ClinVar PMID:14567970

Identifier: DOID:0110428
Synonyms: CARDIOMYOPATHY, DILATED, 1AA, WITH OR WITHOUT LEFT VENTRICULAR NONCOMPACTION; CMD1AA
Parent terms: is a autosomal dominant disease; is a dilated cardiomyopathy
